Protein glycosylation in Cryptococcus neoformans

Class: Protein modification. Proteins placed by automatic annotation (unreviewed entries).

Member: dolichyl-phosphate-mannose--protein mannosyltransferase (EC 2.4.1.109). Genes: PMT4 (A3E242)
  a di-trans,poly-cis-dolichyl beta-D-mannosyl phosphate + L-seryl-[protein] = 3-O-(alpha-D-mannosyl)-L-seryl-[protein] + a di-trans,poly-cis-dolichyl phosphate + H(+) [RHEA:17377]
  a di-trans,poly-cis-dolichyl beta-D-mannosyl phosphate + L-threonyl-[protein] = 3-O-(alpha-D-mannosyl)-L-threonyl-[protein] + a di-trans,poly-cis-dolichyl phosphate + H(+) [RHEA:53396]
